L-lysine degradation via saccharopine pathway in Cettia cetti

Class: Amino-acid degradation. Proteins placed by automatic annotation (unreviewed entries).

Sub-pathway: glutaryl-CoA from L-lysine
Step 1 of 6: saccharopine dehydrogenase (NAD(+), L-glutamate-forming) (EC 1.5.1.9); saccharopine dehydrogenase (NADP(+), L-lysine-forming) (EC 1.5.1.8). Genes: Aass_1 (CETCET_R12979, A0A7L3R235)
  L-saccharopine + NAD(+) + H2O = (S)-2-amino-6-oxohexanoate + L-glutamate + NADH + H(+) [RHEA:24520]
  L-saccharopine + NADP(+) + H2O = L-lysine + 2-oxoglutarate + NADPH + H(+) [RHEA:19373]

Not placed at a step:
Other members. Genes: Dlst (CETCET_R10158, A0A7L3Q2B0)
